Gut microbiome atlas model msp_0675: Drug metabolism - cytochrome P450
Organism: Sutterella sp. CAG:521 (metagenomic species pangenome msp_0675)
4 reactions.
The model file names no subsystems; reactions are grouped by the subsystem or pathway that their identifiers have in BiGG, VMH, KEGG or MetaCyc, so a group may be only a fragment of its pathway.

- NADH + H+ + Aldophosphamide <-> NAD + Alcophosphamide in the cytosol. alcophosphamide:NAD+ oxidoreductase (EC 1.1.1.1), no gene assigned.
- NADH + H+ + 3-Carbamoyl-2-phenylpropionaldehyde -> NAD + 2-Phenyl-1,3-propanediol monocarbamate in the cytosol. 2-phenyl-1,3-propanediol monocarbamate:NAD+ oxidoreductase (EC 1.1.1.1), no gene assigned.
- NADH + H+ + 5-Phenyl-1,3-oxazinane-2,4-dione -> NAD + 4-Hydroxy-5-phenyltetrahydro-1,3-oxazin-2-one in the cytosol. 4-hydroxy-5-phenyltetrahydro-1,3-oxazin-2-one:NAD+ oxidoreductase (EC 1.1.1.1), no gene assigned.
- H2O + Monoethylglycinexylidide <-> H+ + 2,6-DMA + N-Ethylglycine in the cytosol. Monoethylglycinexylidide amidohydrolase (EC 3.1.1.1), no gene assigned.